Target: D3ZW47
Organism: Rattus norvegicus (translated from human by orthology)
Identifier: D3ZW47

Regulation collected from pathway and interaction resources:
- Signalling regulators without a cited paper, each activates D3ZW47: A0A8I6A2T9 [PhosphoNetworks, Wang]; Lck [Wang]
- A0A0G2JSI8 regulates transcription of D3ZW47 [HTRIdb; PMID 20610535]
- E2f4 regulates transcription of D3ZW47 [HTRIdb; PMID 17531812]
- Esr1 induces transcription of D3ZW47 [DoRothEA-A, HTRI, HTRIdb, PAZAR, DoRothEA confidence A; PMID 20034404]
- Foxp3 regulates transcription of D3ZW47 [HTRIdb; PMID 20554955]
- Binding partners, no direction known: Setdb1 [HPRD, SPIKE; PMID 16169070]